Fatty acid beta-oxidation in Planobispora longispora

Class: Lipid metabolism. Proteins placed by automatic annotation (unreviewed entries).

Member: 3-hydroxyacyl-CoA dehydrogenase (EC 1.1.1.35). Genes: Plo01_30630 (A0A8J3RKJ3)
  a (3S)-3-hydroxyacyl-CoA + NAD(+) = a 3-oxoacyl-CoA + NADH + H(+) [RHEA:22432]
